Organism: Brassica rapa
Source: MapMan bin assignment (PLAZA 5.0)

Component CPSF160/Yhh1 (1):
BraA02t06282Z

Phosphatase component Ssu72 (2):
BraA07t30605Z, BraA07t31516Z

Component CPSF100/Ydh1 (1):
BraA06t26396Z

Nuclease component CPSF73-I (1):
BraA01t03112Z

Nuclease component CPSF73-II (1):
BraA02t08246Z

Component CPSF30/Yth1 (2):
BraA07t28782Z, BraA08t34399Z

Component Fip1 (2):
BraA10t43616Z, BraA03t10557Z

Component Pfs2/FY (2):
BraA02t05170Z BraA03t09938Z

Ubiquitin ligase component PQT3/MPE1 (2):
BraA01t01923Z, BraA09t37907Z

Component Symplekin/Pta1 (3):
BraA02t04689Z, BraA08t34571Z, BraA09t39354Z

MapMan bin: RNA processing > RNA 3'-end processing > mRNA polyadenylation > Cleavage and Polyadenylation Specificity Factor (CPSF) complex
Identifier: 16.3.1.2
Parent bin: RNA processing > RNA 3'-end processing > mRNA polyadenylation
Child terms with annotated genes: RNA processing > RNA 3'-end processing > mRNA polyadenylation > Cleavage and Polyadenylation Specificity Factor (CPSF) complex > component CPSF160/Yhh1 (1); RNA processing > RNA 3'-end processing > mRNA polyadenylation > Cleavage and Polyadenylation Specificity Factor (CPSF) complex > phosphatase component Ssu72 (2); RNA processing > RNA 3'-end processing > mRNA polyadenylation > Cleavage and Polyadenylation Specificity Factor (CPSF) complex > component CPSF100/Ydh1 (1); RNA processing > RNA 3'-end processing > mRNA polyadenylation > Cleavage and Polyadenylation Specificity Factor (CPSF) complex > nuclease component CPSF73-I (1); RNA processing > RNA 3'-end processing > mRNA polyadenylation > Cleavage and Polyadenylation Specificity Factor (CPSF) complex > nuclease component CPSF73-II (1); RNA processing > RNA 3'-end processing > mRNA polyadenylation > Cleavage and Polyadenylation Specificity Factor (CPSF) complex > component CPSF30/Yth1 (2); RNA processing > RNA 3'-end processing > mRNA polyadenylation > Cleavage and Polyadenylation Specificity Factor (CPSF) complex > component Fip1 (2); RNA processing > RNA 3'-end processing > mRNA polyadenylation > Cleavage and Polyadenylation Specificity Factor (CPSF) complex > component Pfs2/FY (2); RNA processing > RNA 3'-end processing > mRNA polyadenylation > Cleavage and Polyadenylation Specificity Factor (CPSF) complex > ubiquitin ligase component PQT3/MPE1 (2); RNA processing > RNA 3'-end processing > mRNA polyadenylation > Cleavage and Polyadenylation Specificity Factor (CPSF) complex > component Symplekin/Pta1 (3)
